# Photosynthesis > photophosphorylation > photosystem II > PS-II complex > oxygen-evolving center (OEC) extrinsic components

Organism: Helianthus annuus
Source: MapMan bin assignment (PLAZA 5.0)

Photosynthesis > photophosphorylation > photosystem II > PS-II complex > oxygen-evolving center (OEC) extrinsic components > component OEC33/PsbO (3):
- HanXRQChr02g0035541
- HanXRQChr07g0200311
- HanXRQChr09g0264371

Photosynthesis > photophosphorylation > photosystem II > PS-II complex > oxygen-evolving center (OEC) extrinsic components > component OEC23/PsbP (3):
- HanXRQChr06g0171591
- HanXRQChr04g0099261
- HanXRQChr05g0129681

Photosynthesis > photophosphorylation > photosystem II > PS-II complex > oxygen-evolving center (OEC) extrinsic components > component OEC16/PsbQ (2):
- HanXRQChr11g0339031
- HanXRQChr01g0004411

Identifier: 1.1.1.2.2
Parent bin: Photosynthesis > photophosphorylation > photosystem II > PS-II complex
Child terms with annotated genes: Photosynthesis > photophosphorylation > photosystem II > PS-II complex > oxygen-evolving center (OEC) extrinsic components > component OEC33/PsbO (3); Photosynthesis > photophosphorylation > photosystem II > PS-II complex > oxygen-evolving center (OEC) extrinsic components > component OEC23/PsbP (3); Photosynthesis > photophosphorylation > photosystem II > PS-II complex > oxygen-evolving center (OEC) extrinsic components > component OEC16/PsbQ (2)
